A KEGG organism pathway
Organism: Mangrovibacter phragmitis (Prokaryotes > Bacteria > Enterobacteria > Mangrovibacter)
The steps and any description are KEGG's general ones. This genome's genes are matched to them by orthology.

Reactions:
* Chorismate <=> Isochorismate (R01717, EC 5.4.4.2). Catalysed by isochorismate synthase: MPHASIOC01_003275; menaquinone-specific isochorismate synthase: menF (MPHASIOC01_002596).
* Isochorismate => (2S,3S)-2,3-Dihydro-2,3-dihydroxybenzoate. Isochorismate + H2O <=> (2S,3S)-2,3-Dihydro-2,3-dihydroxybenzoate + Pyruvate (R03037, EC 3.3.2.1). Catalysed by bifunctional isochorismate lyase / aryl carrier protein: MPHASIOC01_003273.
* (2S,3S)-2,3-Dihydro-2,3-dihydroxybenzoate => 2,3-Dihydroxybenzoate. (2S,3S)-2,3-Dihydro-2,3-dihydroxybenzoate + NAD+ <=> 2,3-Dihydroxybenzoate + NADH + H+ (R01505, EC 1.3.1.28). Catalysed by 2,3-dihydro-2,3-dihydroxybenzoate dehydrogenase: entA (MPHASIOC01_003272).
* 2,3-Dihydroxybenzoate => Enterochelin. 6 ATP + 3 2,3-Dihydroxybenzoate + 3 L-Serine <=> Enterochelin + 6 AMP + 6 Diphosphate (R07644, EC 6.3.2.14). Catalysed by bifunctional isochorismate lyase / aryl carrier protein: MPHASIOC01_003273; enterobactin synthetase component D / holo-[acyl-carrier protein] synthase: MPHASIOC01_002082; 2,3-dihydroxybenzoate---[aryl-carrier protein] ligase: MPHASIOC01_003274; L-serine---[L-seryl-carrier protein] ligase: MPHASIOC01_003277.

Other genes on the map:
* /: holo-[acyl-carrier protein] synthase [EC:6.3.2.14 2.7.8.7]
* entH (MPHASIOC01_003271): (GenBank) proofreading thioesterase EntH [K24147]

This pathway is Biosynthesis of siderophore group nonribosomal peptides - Mangrovibacter phragmitis.
KEGG pathway mphg01053
Class: Metabolism > Metabolism of terpenoids and polyketides
